Organism: Catharanthus roseus
Source: CroseusCyc enzyme list, placed on PMN pathways by enzyme name (computationally predicted pathway/genome database)

Reactions in order:
1. ammonium + L-glutamate + ATP => H+ + L-glutamine + ADP + phosphate (EC 6.3.1.2)
   enzyme: glutamine synthetase, encoded by CRO_135686, CRO_110243, CRO_113228, CRO_106191

Genes (4): CRO_135686, CRO_110243, CRO_113228, CRO_106191

The pathway described above is: L-glutamine biosynthesis I

Identifier: GLNSYN-PWY
Synonyms: L-glutamine - L-glutamate pathway
Pathway class: Ammonia Assimilation; L-glutamine Biosynthesis
Part of: ammonia assimilation cycle I
Linked pathways: L-glutamate -> L-glutamate Biosynthesis
Evidence in the reference record: experimental

Summary (from the reference record of this pathway):
In addition to be a building block for protein synthesis, glutamine, along with glutamate, asparagine, and aspartate are used to transport nitrogen through out the plant, and they represent 70% total free amino acids in Arabidopsis. Nitrogen is first assimilated from the soil into glutamine and glutamate via glutamine synthetase and glutamate synthase, and later into aspartate and asparagine via aspartate aminotransferase and asparagine synthetase. Plants have two types of glutamine synthetase isoenzymes: one located in the cytosol (GS1) and the other in the chloroplast (GS2). The Arabidopsis GS1 is encoded by a small family of five genes, whereas GS2 is encoded by a single gene. GS1 is the major form of glutamine synthetase detected in the root. In leaves, both GS1 and GS2 are abundant. GS1 is induced by sucrose. GS2 is induced by light (indeed phytochrome) and sucrose. The sucrose-inductions of GS1 and GS2 are at both mRNA and enzyme activity levels. In contrast, amino acids (aspartate, asparagine, glutamate and glutamine) were shown to have an antagonistic effect on the sucrose-induction of GS1 and GS2. Thus, the metabolic regulation of GS1 and GS2 in plant is controlled by the relative ratio of carbon versus nitrogen[PMID 10482686].
